Pathway: Methane metabolism - Zobellia galactanivorans
KEGG pathway zga00680
Organism: Zobellia galactanivorans (Prokaryotes > Bacteria > Bacteroidota > Zobellia)
Projected from a reference pathway through KEGG orthologs, so not all of it need apply to this organism.
Class: Metabolism > Energy metabolism

Methane is metabolized principally by methanotrophs and methanogens in the global carbon cycle. Methanotrophs consume methane as the only source of carbon, while methanogens produce methane as a metabolic byproduct. Methylotrophs, which are microorganisms that can obtain energy for growth by oxidizing one-carbon compounds, such as methanol and methane, are situated between methanotrophs and methanogens. Methanogens can obtain energy for growth by converting a limited number of substrates to methane under anaerobic conditions. Three types of methanogenic pathways are known: CO2 to methane, methanol to methane, and acetate to methane. Methanogens use 2-mercaptoethanesulfonate (CoM; coenzyme M) as the terminal methyl carrier in methanogenesis and have four enzymes for CoM biosynthesis. Coenzyme B-Coenzyme M heterodisulfide reductase (Hdr), requiring for the final reaction steps of methanogenic pathway, is divided into two types: cytoplasmic HdrABC in most methanogens and membrane-bound HdrED in Methanosarcina species. In methanotrophs and methyltrophs methane is oxidized to form formaldehyde, which is at the diverging point for further oxidation to CO2 for energy source and assimilation for biosynthesis. There are three pathways that convert formaldehyde to C2 or C3 compounds: serine pathway, ribulose monophosphate pathway, and xylulose monophosphate pathway. The first two pathways are found in prokaryotes and the third is found in yeast. As a special case of methylotrophs, various amines can be used as carbon sources in trimethylamine metabolism.

[Formaldehyde assimilation, ribulose monophosphate pathway (module M00345, complete in this genome)]
1. D-Ribulose 5-phosphate + Formaldehyde <=> D-arabino-Hex-3-ulose 6-phosphate (R05338, EC 4.1.2.43). Catalysed by 3-hexulose-6-phosphate synthase: hxlA (ZOBELLIA_3942).
2. D-arabino-Hex-3-ulose 6-phosphate <=> D-Fructose 6-phosphate (R05339, EC 5.3.1.27). Catalysed by 6-phospho-3-hexuloisomerase: hxlB (ZOBELLIA_3941).
3. D-Fructose 6-phosphate => D-Fructose 1,6-bisphosphate. ATP + D-Fructose 6-phosphate <=> ADP + D-Fructose 1,6-bisphosphate (R00756, EC 2.7.1.11). Catalysed by 6-phosphofructokinase 1: pfkA (ZOBELLIA_3735); 6-phosphofructokinase 2: pfkB (ZOBELLIA_3866); ATP-dependent phosphofructokinase / diphosphate-dependent phosphofructokinase: pfp (ZOBELLIA_2613).
4. D-Fructose 1,6-bisphosphate <=> D-Glyceraldehyde 3-phosphate. D-Fructose 1,6-bisphosphate <=> Glycerone phosphate + D-Glyceraldehyde 3-phosphate (R01068, EC 4.1.2.13). Catalysed by fructose-bisphosphate aldolase, class II: fbaA (ZOBELLIA_764); fructose-bisphosphate aldolase, class I: fbaB (ZOBELLIA_3865).

[Serine biosynthesis, glycerate-3P => serine (module M00020, partly present)]
1. 3-Phospho-D-glycerate => 3-Phosphonooxypyruvate. 3-Phospho-D-glycerate + NAD+ <=> 3-Phosphonooxypyruvate + NADH + H+ (R01513, EC 1.1.1.95). Catalysed by D-3-phosphoglycerate dehydrogenase / 2-oxoglutarate reductase: ZOBELLIA_2125, serB_serA1 (ZOBELLIA_34), serA2 (ZOBELLIA_4115).
2. 3-Phosphonooxypyruvate => O-Phospho-L-serine. O-Phospho-L-serine + 2-Oxoglutarate <=> 3-Phosphonooxypyruvate + L-Glutamate (R04173, EC 2.6.1.52). Catalysed by phosphoserine aminotransferase: serC (ZOBELLIA_4116).
3. O-Phospho-L-serine => L-Serine. Reaction R00582. No gene is listed for this step.

[Further reactions]
- Glycine => L-Serine. 5,10-Methylenetetrahydrofolate + Glycine + H2O <=> Tetrahydrofolate + L-Serine (R00945, EC 2.1.2.1). Catalysed by glycine hydroxymethyltransferase: glyA (ZOBELLIA_4742).
- 2-Phospho-D-glycerate <=> Phosphoenolpyruvate. 2-Phospho-D-glycerate <=> Phosphoenolpyruvate + H2O (R00658, EC 4.2.1.11). Catalysed by enolase 1/2/3: enoA (ZOBELLIA_2538).
- Phosphoenolpyruvate => Oxaloacetate. Orthophosphate + Oxaloacetate <=> H2O + Phosphoenolpyruvate + CO2 (R00345, EC 4.1.1.31). Catalysed by phosphoenolpyruvate carboxylase: ppcA (ZOBELLIA_676).
- Oxaloacetate => (S)-Malate. (S)-Malate + NAD+ <=> Oxaloacetate + NADH + H+ (R00342, EC 1.1.1.37). Catalysed by malate dehydrogenase: mdh (ZOBELLIA_2748).
- Acetate <=> Acetyl-CoA. ATP + Acetate + CoA <=> AMP + Diphosphate + Acetyl-CoA (R00235, EC 6.2.1.1). Catalysed by acetyl-CoA synthetase: acs (ZOBELLIA_3716).
- (2R)-3-Sulfolactate => 3-Sulfopyruvate. (2R)-3-Sulfolactate + NAD+ <=> 3-Sulfopyruvate + NADH + H+ (R07136, EC 1.1.1.37). Catalysed by malate dehydrogenase: mdh.
- D-Fructose 1,6-bisphosphate => D-Fructose 6-phosphate. D-Fructose 1,6-bisphosphate + H2O <=> D-Fructose 6-phosphate + Orthophosphate (R00762, EC 3.1.3.11). Catalysed by fructose-1,6-bisphosphatase I: fbpA (ZOBELLIA_2116).
- L-Serine => 5,10-Methylenetetrahydromethanopterin. L-Serine + 5,6,7,8-Tetrahydromethanopterin <=> 5,10-Methylenetetrahydromethanopterin + Glycine + H2O (R09099, EC 2.1.2.1). Catalysed by glycine hydroxymethyltransferase: glyA.
- 2-Phospho-D-glycerate <=> 3-Phospho-D-glycerate (R01518, EC 5.4.2.11, 5.4.2.12). Catalysed by 2,3-bisphosphoglycerate-dependent phosphoglycerate mutase: gpmA (ZOBELLIA_3867); 2,3-bisphosphoglycerate-independent phosphoglycerate mutase: gpmI (ZOBELLIA_738).
- Pyruvate => Phosphoenolpyruvate. ATP + Pyruvate + H2O <=> AMP + Phosphoenolpyruvate + Orthophosphate (R00199, EC 2.7.9.2). Catalysed by pyruvate, water dikinase: ppsA (ZOBELLIA_3869).
- S-(Hydroxymethyl)glutathione => S-Formylglutathione. S-(Hydroxymethyl)glutathione + NAD+ <=> S-Formylglutathione + NADH + H+ (R06983, EC 1.1.1.284). Catalysed by S-(hydroxymethyl)glutathione dehydrogenase / alcohol dehydrogenase: adhI (ZOBELLIA_4674).
- Methylamine => N-Methyl-L-glutamate. Methylamine + L-Glutamate <=> Ammonia + N-Methyl-L-glutamate (R01586, EC 2.1.1.21). Catalysed by methylamine---glutamate N-methyltransferase subunit C: ZOBELLIA_3086, ZOBELLIA_3821.

[Compounds on the reference map, across all species]
CO2; Pyruvate; Acetyl-CoA; Acetate; Oxaloacetate; Glycine; Glyoxylate; Formate; L-Serine; Formaldehyde; Phosphoenolpyruvate; L-Tyrosine; D-Fructose 6-phosphate; Tetrahydrofolate; Glycerone phosphate; D-Glyceraldehyde 3-phosphate; Methanol; 5,10-Methylenetetrahydrofolate; (S)-Malate; Hydroxypyruvate; Glycerone; 3-Phospho-D-glycerate; D-Ribulose 5-phosphate; Methylamine; Acetyl phosphate; D-Xylulose 5-phosphate; CO; D-Glycerate; 2-Oxoadipate; D-Fructose 1,6-bisphosphate; Tyramine; Dimethylamine; Trimethylamine; Sulfoacetaldehyde; 2-Phospho-D-glycerate; Methanofuran; Coenzyme F420; Formylmethanofuran; O-Phospho-L-serine; S-Formylglutathione; N-Methyl-L-glutamate; Reduced coenzyme F420; Trimethylamine N-oxide; 5,6,7,8-Tetrahydromethanopterin; 5-Formyl-5,6,7,8-tetrahydromethanopterin; Methane; 3-Phosphonooxypyruvate; Coenzyme M; 2-(Methylthio)ethanesulfonate; 5,10-Methenyltetrahydromethanopterin; L-Malyl-CoA; 5,10-Methylenetetrahydromethanopterin; 5-Methyl-5,6,7,8-tetrahydromethanopterin; Coenzyme B; 5-Amino-6-(1-D-ribitylamino)uracil; Coenzyme M 7-mercaptoheptanoylthreonine-phosphate heterodisulfide; 3-Sulfopyruvate; D-arabino-Hex-3-ulose 6-phosphate; (2R)-O-Phospho-3-sulfolactate; (2R)-3-Sulfolactate; S-(Hydroxymethyl)glutathione; (R)-(Homo)2-citrate; 2-Oxopimelate; 2-Oxosuberate; 7-Oxoheptanoic acid; 7-Mercaptoheptanoic acid; 7-Mercaptoheptanoylthreonine; (-)-threo-Iso(homo)2-citrate; (R)-(Homo)3-citrate; (-)-threo-Iso(homo)3-citrate; 5-Methyl-H4SPT; Tetrahydrosarcinapterin; Coenzyme F420-3; Coenzyme F420-1; Coenzyme F420-0; 7,8-Didemethyl-8-hydroxy-5-deazariboflavin; (2S)-Lactyl-2-diphospho-5'-guanosine; (2S)-2-Phospholactate; cis-(Homo)2-aconitate; cis-(Homo)3-aconitate; gamma-Glutamyltyramine; (5-Formylfuran-3-yl)methyl phosphate; [5-(Aminomethyl)furan-3-yl]methyl phosphate; [5-(Aminomethyl)furan-3-yl]methyl diphosphate; (4-{4-[2-(gamma-L-Glutamylamino)ethyl]phenoxymethyl}furan-2-yl)methanamine; 5-Amino-5-(4-hydroxybenzyl)-6-(D-ribitylimino)-5,6-dihydrouracil; Dehydro coenzyme F420-0; Enolpyruvoyl-2-diphospho-5'-guanosine

[Modules complete in this genome]
- Formaldehyde assimilation, ribulose monophosphate pathway (M00345)

[Related pathways]
- Glycolysis / Gluconeogenesis; Pentose phosphate pathway; Glycine, serine and threonine metabolism; Lysine biosynthesis; Glyoxylate and dicarboxylate metabolism; Other carbon fixation pathways; Riboflavin metabolism; Folate biosynthesis; Nitrogen metabolism; Sulfur metabolism
